Glutathione metabolism in Mixta gaviniae

Class: Sulfur metabolism. Proteins placed by automatic annotation (unreviewed entries).

Member: glutathione gamma-glutamate hydrolase (EC 3.4.19.13); gamma-glutamyltransferase (EC 2.3.2.2). Genes: C2E15_01600 (A0A2L0IBD7)
  an S-substituted glutathione + H2O = an S-substituted L-cysteinylglycine + L-glutamate [RHEA:59468]
  glutathione + H2O = L-cysteinylglycine + L-glutamate [RHEA:28807]
  an N-terminal (5-L-glutamyl)-[peptide] + an alpha-amino acid = 5-L-glutamyl amino acid + an N-terminal L-alpha-aminoacyl-[peptide] [RHEA:23904]
